Myo-inositol biosynthesis in Pterocles burchelli

Class: Polyol metabolism. Proteins placed by automatic annotation (unreviewed entries).

Sub-pathway: myo-inositol from D-glucose 6-phosphate
Step 2 of 2: inositol-phosphate phosphatase (EC 3.1.3.25). Genes: Impa2 (PTEBUR_R00211, A0A7K5Y921)
  a myo-inositol phosphate + H2O = myo-inositol + phosphate [RHEA:24056]

Not placed at a step:
Other members. Genes: Impa1 (PTEBUR_R03693, A0A7K5YKN9)
